Organism: Sorghum bicolor
Source: MapMan bin assignment (PLAZA 5.0)

Carbamoyl phosphate synthetase heterodimer (2):
- LOC8073153 (carbamoyl-phosphate synthase small chain, chloroplastic)
- LOC8078204 (carbamoyl-phosphate synthase large chain, chloroplastic)

Ornithine carbamoyltransferase (1):
LOC8073861

Argininosuccinate synthetase (1):
LOC8086129

Argininosuccinate lyase (1):
- LOC8081084 (argininosuccinate lyase, chloroplastic)

MapMan bin: Amino acid metabolism > biosynthesis > glutamate family > glutamate-derived amino acids > arginine
Identifier: 4.1.1.1.2
Parent bin: Amino acid metabolism > biosynthesis > glutamate family > glutamate-derived amino acids
Child terms with annotated genes: Amino acid metabolism > biosynthesis > glutamate family > glutamate-derived amino acids > arginine > carbamoyl phosphate synthetase heterodimer (2); Amino acid metabolism > biosynthesis > glutamate family > glutamate-derived amino acids > arginine > ornithine carbamoyltransferase (1); Amino acid metabolism > biosynthesis > glutamate family > glutamate-derived amino acids > arginine > argininosuccinate synthetase (1); Amino acid metabolism > biosynthesis > glutamate family > glutamate-derived amino acids > arginine > argininosuccinate lyase (1)
